EMBL GEMs Lactobacillus equi DSM 15833 JCM 10991: Transport, extracellular
Organism: Lactobacillus equi DSM 15833 JCM 10991
36 reactions and 17 genes.
The model file names no subsystems; reactions are grouped by the subsystem or pathway that their identifiers have in BiGG, VMH, KEGG or MetaCyc, so a group may be only a fragment of its pathway.

1. Acetaldehyde reversible transport
   Acetaldehyde [extracellular space] <=> Acetaldehyde [cytosol]
   Genes: none (spontaneous)

2. Acetate reversible transport via proton symport
   Acetate [extracellular space] + H+ [extracellular space] <=> Acetate [cytosol] + H+ [cytosol]

3. L arganine reversible transport via proton symport
   L-Arginine [extracellular space] + H+ [extracellular space] => L-Arginine [cytosol] + H+ [cytosol]
   Genes: WP_025020600.1 or WP_025020923.1

4. Butyrate transport via proton symport, reversible
   Butyrate (n-C4:0) [extracellular space] + H+ [extracellular space] <=> Butyrate (n-C4:0) [cytosol] + H+ [cytosol]

5. Benzoate transport (diffusion)
   Benzoate [extracellular space] <=> Benzoate [cytosol]
   Genes: none (spontaneous)

6. Choline transport via proton symport
   Choline [extracellular space] + H+ [extracellular space] <=> Choline [cytosol] + H+ [cytosol]
   Genes: WP_081781953.1 or WP_081781954.1

7. Citrate transport via sodium symport
   Citrate [extracellular space] + Sodium [extracellular space] => Citrate [cytosol] + Sodium [cytosol]
   Genes: WP_023859585.1

8. CO2 transporter via diffusion
   CO2 [extracellular space] <=> CO2 [cytosol]
   Genes: none (spontaneous)

9. Cytidine transport in via sodium symport
   Cytidine [extracellular space] + Sodium [extracellular space] => Cytidine [cytosol] + Sodium [cytosol]
   Genes: WP_025020679.1

10. Deoxycytidine transport in via proton symport
   Deoxycytidine [extracellular space] + H+ [extracellular space] => Deoxycytidine [cytosol] + H+ [cytosol]

11. Deoxyribose transport via ABC system
   ATP [cytosol] + H2O [cytosol] + Deoxyribose [extracellular space] => ADP [cytosol] + H+ [cytosol] + Phosphate [cytosol] + Deoxyribose [cytosol]

12. Ethanolamine transport via diffusion  extracellular
   Ethanolamine [extracellular space] <=> Ethanolamine [cytosol]

13. Glyceraldehyde facilitated diffusion
   D-Glyceraldehyde [extracellular space] <=> D-Glyceraldehyde [cytosol]
   Genes: WP_025020525.1 or WP_025021156.1

14. Glycolate transport via proton symport, reversible
   Glycolate [extracellular space] + H+ [extracellular space] <=> Glycolate [cytosol] + H+ [cytosol]

15. Glycerol transport via channel
   Glycerol [cytosol] <=> Glycerol [extracellular space]
   Genes: WP_023859777.1 or WP_025020525.1 or WP_025021156.1

16. Glycine reversible transport via proton symport
   Glycine [extracellular space] + H+ [extracellular space] <=> Glycine [cytosol] + H+ [cytosol]
   Genes: WP_025021503.1 or WP_051528021.1 or WP_081781954.1

17. Guanine reversible transport via proton symport
   Guanine [extracellular space] + H+ [extracellular space] => Guanine [cytosol] + H+ [cytosol]
   Genes: WP_081781934.1

18. H2O transport via diffusion
   H2O [extracellular space] <=> H2O [cytosol]
   Genes: WP_025021156.1 (can also be spontaneous)

19. H2St
   Hydrogen sulfide [extracellular space] <=> Hydrogen sulfide [cytosol]
   Genes: none (spontaneous)

20. Hypoxanthine reversible transport via proton symport
   H+ [extracellular space] + Hypoxanthine [extracellular space] => H+ [cytosol] + Hypoxanthine [cytosol]
   Genes: WP_081781934.1

21. Potassium reversible transport  via proton symport
   H+ [extracellular space] + Potassium [extracellular space] => H+ [cytosol] + Potassium [cytosol]

22. Lactose transport via proton symport
   H+ [extracellular space] + Lactose [extracellular space] <=> H+ [cytosol] + Lactose [cytosol]
   Genes: WP_025021136.1

23. Melibiose transport in via symport
   H+ [extracellular space] + Melibiose [extracellular space] => H+ [cytosol] + Melibiose [cytosol]
   Genes: WP_025021267.1

24. Sodium proton antiporter  HNA is 11
   Sodium [cytosol] + H+ [extracellular space] => H+ [cytosol] + Sodium [extracellular space]
   Genes: WP_025020564.1 or WP_051528018.1

25. Sodium proton antiporter (H:NA is 1.5)
   2 Sodium [cytosol] + 3 H+ [extracellular space] => 3 H+ [cytosol] + 2 Sodium [extracellular space]
   Genes: WP_051528018.1

26. Ammonia reversible transport
   Ammonium [extracellular space] <=> Ammonium [cytosol]
   Genes: none (spontaneous)

27. NMN transport via NMN glycohydrolase, EC 3.2.2.14
   H2O [cytosol] + NMN [extracellular space] => H+ [cytosol] + Nicotinamide [cytosol] + Alpha-D-Ribose 5-phosphate [cytosol]

28. O2 transport  diffusion
   O2 [extracellular space] <=> O2 [cytosol]
   Genes: none (spontaneous)

29. Pantothenate sodium symporter
   Sodium [extracellular space] + (R)-Pantothenate [extracellular space] <=> Sodium [cytosol] + (R)-Pantothenate [cytosol]

30. SO4t4 2
   2 Sodium [extracellular space] + Sulfate [extracellular space] => 2 Sodium [cytosol] + Sulfate [cytosol]

31. Spermidine transport out via proton antiport
   Spermidine [cytosol] + H+ [extracellular space] => H+ [cytosol] + Spermidine [extracellular space]

32. Succinate transport via proton symport
   H+ [extracellular space] + Succinate [extracellular space] <=> H+ [cytosol] + Succinate [cytosol]
   Genes: WP_023860287.1

33. Thymidine transport in via sodium symport
   Sodium [extracellular space] + Thymidine [extracellular space] => Sodium [cytosol] + Thymidine [cytosol]
   Genes: WP_025020679.1

34. Urea transport via facilitate diffusion
   Urea [extracellular space] <=> Urea [cytosol]
   Genes: WP_025020525.1 or WP_025021156.1

35. Uridine transport in via sodium symport
   Sodium [extracellular space] + Uridine [extracellular space] => Sodium [cytosol] + Uridine [cytosol]
   Genes: WP_025020679.1

36. Xanthine reversible transport
   Xanthine [extracellular space] <=> Xanthine [cytosol]

Genes: WP_025020600.1, WP_025020923.1, WP_081781953.1, WP_081781954.1, WP_023859585.1, WP_025020679.1, WP_025020525.1, WP_025021156.1, WP_023859777.1, WP_025021503.1, WP_051528021.1, WP_081781934.1, WP_025021136.1, WP_025021267.1, WP_025020564.1, WP_051528018.1, WP_023860287.1